EMBL GEMs Neptuniibacter caesariensis MED92: Nucleotide Salvage Pathway
Organism: Neptuniibacter caesariensis MED92
75 reactions and 51 genes.
The model file names no subsystems; reactions are grouped by the subsystem or pathway that their identifiers have in BiGG, VMH, KEGG or MetaCyc, so a group may be only a fragment of its pathway.

reaction | equation | compartment | EC | gene rule | PMID
Adenylate kinase | AMP + ATP <-> 2 ADP | cytosol | 2.7.4.3 | WP_007022230.1 | -
Adentylate kinase (GTP) | AMP + GTP <-> ADP + GDP | cytosol | 2.7.4.4 | WP_007022230.1 | -
Adenylate cyclase | ATP -> CAMP + Diphosphate | cytosol | 4.6.1.1 | WP_007020682.1 | -
3',5'-cyclic-nucleotide phosphodiesterase | CAMP + H2O -> AMP + H+ | cytosol | 3.1.4.53 | WP_007021907.1 or WP_007022629.1 or WP_007022670.1 | -
Adenine phosphoribosyltransferase | Adenine + 5-Phospho-alpha-D-ribose 1-diphosphate -> AMP + Diphosphate | cytosol | 2.4.2.8 | WP_007022770.1 | -
Ap4A synthetase | 2 ATP + H+ -> P1,P4-Bis(5'-adenosyl) tetraphosphate + Diphosphate | cytosol | 2.7.7 | - | -
Ap4A hydrolase | P1,P4-Bis(5'-adenosyl) tetraphosphate + H2O -> 2 ADP + 2 H+ | cytosol | 3.6.1.41 | WP_007020979.1 | -
ATP amine hydrolysis (spontaneous) | ATP + H+ + H2O -> ITP + Ammonium | cytosol | 3.5.4.18 | none (spontaneous) | -
Adentylate kinase (ITP) | AMP + ITP <-> ADP + IDP | cytosol | - | WP_007022230.1 | -
Nucleoside-triphosphatase (ITP) | H2O + ITP -> H+ + IDP + Phosphate | cytosol | 3.6.1.5 | WP_007022955.1 | -
Nucleoside triphosphate pyrophosphorylase (itp) | H2O + ITP -> H+ + IMP + Diphosphate | cytosol | 3.6.1.8 | WP_007021890.1 | -
5'-nucleotidase (IMP) | H2O + IMP -> Inosine + Phosphate | cytosol | 3.1.3.5 | WP_007022080.1 | -
Insosine kinase | ATP + Inosine -> ADP + H+ + IMP | cytosol | 2.7.1.73 | - | -
Cytosine deaminase | Cytosine + H+ + H2O -> Ammonium + Uracil | cytosol | 3.5.4.1 | WP_007020924.1 | -
Deoxyuridine phosphorylase | Deoxyuridine + Phosphate <-> 2-Deoxy-D-ribose 1-phosphate + Uracil | cytosol | 2.4.2.4 | WP_007020581.1 | -
Purine-nucleoside phosphorylase (Deoxyinosine) | Deoxyinosine + Phosphate <-> 2-Deoxy-D-ribose 1-phosphate + Hypoxanthine | cytosol | 2.4.2.4 | - | -
Thymidine phosphorylase | Phosphate + Thymidine <-> 2-Deoxy-D-ribose 1-phosphate + Thymine | cytosol | 2.4.2.4 | WP_007020581.1 | -
Uracil phosphoribosyltransferase | 5-Phospho-alpha-D-ribose 1-diphosphate + Uracil -> Diphosphate + UMP | cytosol | 2.4.2.9 | WP_007019518.1 or WP_007021901.1 | -
5'-nucleotidase (UMP) | H2O + UMP -> Phosphate + Uridine | cytosol | 3.1.3.5 | WP_007020363.1 or WP_007021887.1 or WP_007022080.1 | -
UMP kinase | ATP + UMP <-> ADP + UDP | cytosol | 2.7.4.4 | WP_007020905.1 or WP_007022061.1 | -
Cytidylate kinase (CMP) | ATP + CMP <-> ADP + CDP | cytosol | 2.7.4.25 | WP_007020905.1 | -
Nucleoside-diphosphate kinase (ATP:CDP) | ATP + CDP <-> ADP + CTP | cytosol | 2.7.4.6 | WP_007022230.1 or WP_007023031.1 | -
Nucleoside-triphosphatase (CTP) | CTP + H2O -> CDP + H+ + Phosphate | cytosol | 3.6.1.5 | WP_007022955.1 | -
Ribonucleoside-diphosphate reductase (CDP) | CDP + Reduced thioredoxin -> DCDP + H2O + Oxidized thioredoxin | cytosol | 1.17.4.1 | WP_007019561.1 or WP_007021414.1 or (WP_007020772.1 and WP_007020773.1) or (WP_007019561.1 and WP_007020772.1 and WP_007020773.1) or (WP_007020772.1 and WP_007020773.1 and WP_007021414.1) | -
Cytidylate kinase (dCMP) | ATP + DCMP <-> ADP + DCDP | cytosol | 2.7.4.25 | WP_007020905.1 | -
Nucleoside-diphosphate kinase (ATP:dCDP) | ATP + DCDP <-> ADP + DCTP | cytosol | 2.7.4.6 | WP_007022230.1 or WP_007023031.1 | -
DCTP deaminase | DCTP + H+ + H2O -> DUTP + Ammonium | cytosol | 3.5.4.13 | WP_007020548.1 | -
Nucleoside-diphosphate kinase (ATP:dUDP) | ATP + DUDP <-> ADP + DUTP | cytosol | 2.7.4.6 | WP_007022230.1 or WP_007023031.1 | -
Nucleoside triphosphate pyrophosphorylase (dctp) | DCTP + H2O -> DCMP + H+ + Diphosphate | cytosol | 3.6.1.65 | WP_007022233.1 or WP_007022724.1 | -
5'-nucleotidase (dCMP) | DCMP + H2O -> Deoxycytidine + Phosphate | cytosol | 3.1.3.89 | WP_007020363.1 or WP_007022080.1 | -
Nucleoside triphosphate pyrophosphorylase (ctp) | CTP + H2O -> CMP + H+ + Diphosphate | cytosol | 3.6.1.8 | WP_007022233.1 or WP_007022724.1 | -
Diguanylate cyclase | 2 GTP -> 2 Diphosphate + Cyclic diguanosine monophosphate | cytosol | - | WP_007019847.1 or WP_007020603.1 or WP_007020741.1 or WP_007020767.1 or WP_007020842.1 or WP_007021422.1 or WP_007021521.1 or WP_007021531.1 or WP_007021563.1 or WP_007021752.1 or WP_007021952.1 or WP_007022044.1 or WP_007022565.1 or WP_007022643.1 or WP_007022745.1 or WP_007022880.1 or WP_040663171.1 | -
GTP amine hydrolysis (spontaneous) | GTP + H+ + H2O -> Ammonium + XTP | cytosol | - | none (spontaneous) | -
Nucleoside triphosphate pyrophosphorylase (xtp) | H2O + XTP -> H+ + Diphosphate + Xanthosine 5'-phosphate | cytosol | 3.6.1.66 | WP_007021890.1 | -
5'-nucleotidase (XMP) | H2O + Xanthosine 5'-phosphate -> Phosphate + Xanthosine | cytosol | 3.1.3.5 | WP_007020363.1 or WP_007022080.1 | -
Guanylate cyclase | GTP -> 3',5'-Cyclic GMP + Diphosphate | cytosol | 4.6.1.2 | WP_007020682.1 | -
3',5'-cyclic-nucleotide phosphodiesterase | 3',5'-Cyclic GMP + H2O -> GMP + H+ | cytosol | 3.1.4.35 | WP_007021907.1 or WP_007022670.1 | -
Guanylate kinase (GMP:ATP) | ATP + GMP <-> ADP + GDP | cytosol | 2.7.4.8 | WP_007021472.1 | -
5'-nucleotidase (GMP) | GMP + H2O -> Guanosine + Phosphate | cytosol | 3.1.3.5 | WP_007020363.1 or WP_007022080.1 | -
Guanosine kinase | ATP + Guanosine -> ADP + GMP + H+ | cytosol | 2.7.1.73 | - | -
Linear diguanylate phosphodiesterase | H2O + 5-Phosphoguanylyl(3->5)guanosine -> 2 GMP + H+ | cytosol | - | - | -
Nucleoside-diphosphate kinase (ATP:GDP) | ATP + GDP <-> ADP + GTP | cytosol | 2.7.4.6 | WP_007022230.1 or WP_007023031.1 | -
Nucleoside-diphosphate kinase (ATP:UDP) | ATP + UDP <-> ADP + UTP | cytosol | 2.7.4.6 | WP_007022230.1 or WP_007023031.1 | -
Nucleoside triphosphate pyrophosphorylase (utp) | H2O + UTP -> H+ + Diphosphate + UMP | cytosol | 3.6.1.8 | WP_007022233.1 | -
Nicotinate-nucleotide adenylyltransferase | ATP + H+ + Nicotinate D-ribonucleotide <-> Deamino-NAD+ + Diphosphate | cytosol | 2.7.7.18 | WP_007021998.1 | -
5'-nucleotidase (CMP) | CMP + H2O -> Cytidine + Phosphate | cytosol | 3.1.3.91 | WP_007020363.1 or WP_007022080.1 | -
5'-nucleotidase (AMP) | AMP + H2O -> Adenosine + Phosphate | cytosol | 3.1.3.5 | WP_007020363.1 or WP_007022080.1 | -
Adenosine kinase | Adenosine + ATP -> ADP + AMP + H+ | cytosol | 2.7.1.74 | WP_007022230.1 | -
Nucleoside-triphosphatase (GTP) | GTP + H2O -> GDP + H+ + Phosphate | cytosol | 3.6.5.6 | WP_007022955.1 | -
Nucleoside triphosphate pyrophosphorylase (gtp) | GTP + H2O -> GMP + H+ + Diphosphate | cytosol | 3.6.1.8 | WP_007020815.1 or WP_007022233.1 or WP_007022724.1 | -
Nucleoside triphosphate pyrophosphorylase (atp) | ATP + H2O -> AMP + H+ + Diphosphate | cytosol | 3.6.1.8 | WP_007022233.1 | -
Ribonucleoside-diphosphate reductase (ADP) | ADP + Reduced thioredoxin -> DADP + H2O + Oxidized thioredoxin | cytosol | 1.17.4.1 | WP_007019561.1 or WP_007021414.1 or (WP_007020772.1 and WP_007020773.1) or (WP_007019561.1 and WP_007020772.1 and WP_007020773.1) or (WP_007020772.1 and WP_007020773.1 and WP_007021414.1) | -
Deoxyadenylate kinase | ATP + DAMP <-> ADP + DADP | cytosol | 2.7.4.3 | WP_007020981.1 or WP_007022230.1 | -
Nucleoside-diphosphate kinase (ATP:dADP) | ATP + DADP <-> ADP + DATP | cytosol | 2.7.4.6 | WP_007022230.1 or WP_007023031.1 | -
DATP amine hydrolysis (spontaneous) | DATP + H+ + H2O -> DITP + Ammonium | cytosol | - | none (spontaneous) | -
Nucleoside triphosphate pyrophosphorylase (ditp) | DITP + H2O -> DIMP + H+ + Diphosphate | cytosol | 3.6.1.66 | WP_007021890.1 | -
5'-nucleotidase (dIMP) | DIMP + H2O -> Deoxyinosine + Phosphate | cytosol | - | WP_007022080.1 | -
Nucleoside triphosphate pyrophosphorylase (datp) | DATP + H2O -> DAMP + H+ + Diphosphate | cytosol | 3.6.1.19 | WP_007022233.1 | -
5'-nucleotidase (dAMP) | DAMP + H2O -> Deoxyadenosine + Phosphate | cytosol | 3.1.3.89 | WP_007020363.1 or WP_007022080.1 | -
Ribonucleoside-diphosphate reductase (GDP) | GDP + Reduced thioredoxin -> DGDP + H2O + Oxidized thioredoxin | cytosol | 1.17.4.1 | WP_007019561.1 or WP_007021414.1 or (WP_007020772.1 and WP_007020773.1) or (WP_007019561.1 and WP_007020772.1 and WP_007020773.1) or (WP_007020772.1 and WP_007020773.1 and WP_007021414.1) | -
Deoxyguanylate kinase (dGMP:ATP) | ATP + DGMP <-> ADP + DGDP | cytosol | 2.7.4.8 | WP_007021472.1 | -
Nucleoside-diphosphate kinase (ATP:dGDP) | ATP + DGDP <-> ADP + DGTP | cytosol | 2.7.4.6 | WP_007022230.1 or WP_007023031.1 | -
Nucleoside triphosphate pyrophosphorylase (dgtp) | DGTP + H2O -> DGMP + H+ + Diphosphate | cytosol | 3.6.1.19 | WP_007020815.1 or WP_007022233.1 or WP_007022724.1 | -
5'-nucleotidase (dGMP) | DGMP + H2O -> Deoxyguanosine + Phosphate | cytosol | 3.1.3.89 | WP_007020363.1 or WP_007022080.1 | -
Nucleoside triphosphate tripolyhydrolase | DGTP + H2O -> Deoxyguanosine + Inorganic triphosphate | cytosol | 3.1.5.1 | WP_007022580.1 | -
Ribonucleoside-diphosphate reductase (UDP) | Reduced thioredoxin + UDP -> DUDP + H2O + Oxidized thioredoxin | cytosol | 1.17.4.1 | WP_007019561.1 or WP_007021414.1 or (WP_007020772.1 and WP_007020773.1) or (WP_007019561.1 and WP_007020772.1 and WP_007020773.1) or (WP_007020772.1 and WP_007020773.1 and WP_007021414.1) | -
Uridylate kinase (dUMP) | ATP + DUMP <-> ADP + DUDP | cytosol | 2.7.4.9 | - | -
DTMP kinase | ATP + DTMP <-> ADP + DTDP | cytosol | 2.7.4.9 | WP_007019611.1 | -
Nucleoside-diphosphate kinase (ATP:dTDP) | ATP + DTDP <-> ADP + DTTP | cytosol | 2.7.4.6 | WP_007022230.1 or WP_007023031.1 | -
Nucleoside triphosphate pyrophosphorylase (dttp) | DTTP + H2O -> DTMP + H+ + Diphosphate | cytosol | 3.6.1.19 | WP_007022233.1 | -
5'-nucleotidase (dTMP) | DTMP + H2O -> Phosphate + Thymidine | cytosol | 3.1.3.89 | WP_007020363.1 or WP_007021887.1 or WP_007022080.1 | -
Thymidine kinase (ATP:thymidine) | ATP + Thymidine -> ADP + DTMP + H+ | cytosol | 2.7.1.21 | WP_007022484.1 | -
Deoxyuridine kinase (ATP:Deoxyuridine) | ATP + Deoxyuridine -> ADP + DUMP + H+ | cytosol | 2.7.1.21 | WP_007022484.1 | -
5'-nucleotidase (dUMP) | DUMP + H2O -> Deoxyuridine + Phosphate | cytosol | 3.1.3.89 | WP_007020363.1 or WP_007021887.1 or WP_007022080.1 | -
Thymidylate synthase | DUMP + 5,10-Methylenetetrahydrofolate -> 7,8-Dihydrofolate + DTMP | cytosol | 2.1.1.45 | WP_007021383.1 | -